Organism: Thiemannella venezuelensis. Proteins placed by automatic annotation (unreviewed entries).

Sub-pathway: dUMP from dCTP
Step 1 of 1: dCTP deaminase (dUMP-forming) (EC 3.5.4.30). Genes: dcd (FHS22_000638, A0A841CVM7)
  dCTP + 2 H2O = dUMP + NH4(+) + diphosphate [RHEA:19205]

Sub-pathway: dUMP from dCTP (dUTP route)
Step 2 of 2: dUTP diphosphatase (EC 3.6.1.23). Genes: dut (FHS22_003563, A0A841D476)
  dUTP + H2O = dUMP + diphosphate + H(+) [RHEA:10248]

Pathway: dUMP biosynthesis (pyrimidine metabolism) in Thiemannella venezuelensis.
